# Protein export - Sphingobium fuliginis KK22
KEGG pathway sbar03060
Organism: Sphingobium fuliginis KK22 (Prokaryotes > Bacteria > Alphaproteobacteria > Sphingobium)
The steps and any description are KEGG's general ones. This genome's genes are matched to them by orthology.
Class: Genetic Information Processing > Folding, sorting and degradation

The protein export is the active transport of proteins from the cytoplasm to the exterior of the cell, or to the periplasmic compartment in Gram-negative bacteria. The sec dependent pathway is the general protein export system that transports newly synthesized proteins into or across the cell membrane. The translocation channel is formed from a conserved trimeric membrane protein complex, called the Sec61/SecY complex. The twin-arginine translocation (Tat) pathway is another protein transport system that transports folded proteins in bacteria, archaea, and chloroplasts. Many Tat systems comprise three functionally different membrane proteins, TatA, TatB, and TatC, but TatA and TatE seem to have overlapping functions, with TatA having by far the more important role.

Genes:
- secY (H5V43_12180): preprotein translocase subunit SecY [K03076]
- secE (H5V43_00510): preprotein translocase subunit SecE [K03073]
- secG (H5V43_03050): preprotein translocase subunit SecG [K03075]
- secD (H5V43_12400): protein translocase subunit SecD [K03072]
- secF (H5V43_12395): protein translocase subunit SecF [K03074]
- yajC (H5V43_12405): preprotein translocase subunit YajC [K03210]
- yidC (H5V43_15995): membrane protein insertase YidC [K03217]
- secA (H5V43_05600): preprotein translocase subunit SecA [K03070; EC 7.4.2.8]
- secB (H5V43_00060): protein-export chaperone SecB [K03071]
- ffh (H5V43_08905): signal recognition particle protein [K03106; EC 3.6.5.4]
- ffs (H5V43_05260): signal recognition particle sRNA small type [K01983]
- ftsY (H5V43_08930): signal recognition particle-docking protein FtsY [K03110]
- H5V43_10135: twin-arginine translocase TatA/TatE family subunit [K03116]
- tatB (H5V43_10130): twin-arginine translocase subunit TatB [K03117]
- tatC (H5V43_10125): twin-arginine translocase subunit TatC [K03118]
- lepB (H5V43_05905): signal peptidase I [K03100; EC 3.4.21.89]
- lepB (H5V43_15555): signal peptidase I [K03100; EC 3.4.21.89]
- lspA (H5V43_07135): signal peptidase II [K03101; EC 3.4.23.36]
